7,8-dihydroneopterin triphosphate biosynthesis in Parapusillimonas granuli

Class: Cofactor biosynthesis. Proteins placed by automatic annotation (unreviewed entries).

Sub-pathway: 7,8-dihydroneopterin triphosphate from GTP
Step 1 of 1: GTP cyclohydrolase I (EC 3.5.4.16). Genes: folE2 (H0A72_18220, A0A853G641), folE2 (H0A72_20260, A0A853G7B8)
  GTP + H2O = 7,8-dihydroneopterin 3'-triphosphate + formate + H(+) [RHEA:17473]
